Pentose phosphate pathway - Xylocopilactobacillus apicola
KEGG pathway xap00030
Organism: Xylocopilactobacillus apicola (Prokaryotes > Bacteria > Bacilli > Xylocopilactobacillus)
Projected from a reference pathway through KEGG orthologs, so not all of it need apply to this organism.
Class: Metabolism > Carbohydrate metabolism

Pentose phosphate pathway, oxidative phase, glucose-6P => ribulose-5P (module M00006, complete in this genome)
(1) beta-D-Glucose 6-phosphate => D-Glucono-1,5-lactone 6-phosphate. beta-D-Glucose 6-phosphate + NADP+ <=> D-Glucono-1,5-lactone 6-phosphate + NADPH + H+ (R02736, EC 1.1.1.363, 1.1.1.49). Catalysed by glucose-6-phosphate 1-dehydrogenase: gpd (XA3_12830). Alternatively: beta-D-Glucose 6-phosphate + NAD+ <=> D-Glucono-1,5-lactone 6-phosphate + NADH + H+ (R10907, EC 1.1.1.363). Catalysed by glucose-6-phosphate 1-dehydrogenase: gpd.
(2) D-Glucono-1,5-lactone 6-phosphate => 6-Phospho-D-gluconate. D-Glucono-1,5-lactone 6-phosphate + H2O <=> 6-Phospho-D-gluconate (R02035, EC 3.1.1.31). Catalysed by 6-phosphogluconolactonase: XA3_10230.
(3) 6-Phospho-D-gluconate => D-Ribulose 5-phosphate. 6-Phospho-D-gluconate + NADP+ <=> D-Ribulose 5-phosphate + CO2 + NADPH + H+ (R01528, EC 1.1.1.44). Catalysed by 6-phosphogluconate dehydrogenase: XA3_07620. Alternatively: 6-Phospho-D-gluconate + NAD+ <=> D-Ribulose 5-phosphate + CO2 + NADH + H+ (R10221, EC 1.1.1.343). Catalysed by 6-phosphogluconate dehydrogenase: XA3_07620.

Pentose phosphate pathway (Pentose phosphate cycle) (module M00004, partly present)
(1) beta-D-Glucose 6-phosphate => D-Glucono-1,5-lactone 6-phosphate. Reaction R02736 (gpd), as in step 1 of module M00006. Alternatively: Reaction R10907 (gpd), as in step 1 of module M00006.
(2) D-Glucono-1,5-lactone 6-phosphate => 6-Phospho-D-gluconate. Reaction R02035 (XA3_10230), as in step 2 of module M00006.
(3) 6-Phospho-D-gluconate => D-Ribulose 5-phosphate. Reaction R01528 (XA3_07620), as in step 3 of module M00006. Alternatively: Reaction R10221 (XA3_07620), as in step 3 of module M00006.
(4) D-Ribulose 5-phosphate <=> D-Xylulose 5-phosphate (R01529, EC 5.1.3.1). Catalysed by ribulose-phosphate 3-epimerase: rpe (XA3_06020).
(5) From the product of step 3: D-Ribulose 5-phosphate <=> D-Ribose 5-phosphate. D-Ribose 5-phosphate <=> D-Ribulose 5-phosphate (R01056, EC 5.3.1.6). Catalysed by ribose 5-phosphate isomerase A: XA3_20330.
(6) D-Ribose 5-phosphate + D-Xylulose 5-phosphate <=> Sedoheptulose 7-phosphate + D-Glyceraldehyde 3-phosphate. Sedoheptulose 7-phosphate + D-Glyceraldehyde 3-phosphate <=> D-Ribose 5-phosphate + D-Xylulose 5-phosphate (R01641, EC 2.2.1.1). Catalysed by transketolase: tkt (XA3_21290).
(7) Sedoheptulose 7-phosphate + D-Glyceraldehyde 3-phosphate <=> D-Erythrose 4-phosphate + D-Fructose 6-phosphate. Reaction R08575. No gene is listed for this step.
(8) D-Erythrose 4-phosphate + D-Xylulose 5-phosphate <=> D-Fructose 6-phosphate + D-Glyceraldehyde 3-phosphate. D-Fructose 6-phosphate + D-Glyceraldehyde 3-phosphate <=> D-Erythrose 4-phosphate + D-Xylulose 5-phosphate (R01067, EC 2.2.1.1). Catalysed by transketolase: tkt.
(9) D-Fructose 6-phosphate <=> alpha-D-Glucose 6-phosphate. alpha-D-Glucose 6-phosphate <=> D-Fructose 6-phosphate (R13199, EC 5.3.1.9). Catalysed by glucose-6-phosphate isomerase: pgi (XA3_11930).
(10) alpha-D-Glucose 6-phosphate <=> beta-D-Glucose 6-phosphate (R02739, EC 5.3.1.9). Catalysed by glucose-6-phosphate isomerase: pgi.

Further reactions
* D-Fructose 6-phosphate => D-Fructose 1,6-bisphosphate. ATP + D-Fructose 6-phosphate <=> ADP + D-Fructose 1,6-bisphosphate (R00756, EC 2.7.1.11). Catalysed by 6-phosphofructokinase 1: pfkA (XA3_11120).
* D-Ribose 5-phosphate <=> 5-Phospho-alpha-D-ribose 1-diphosphate. ATP + D-Ribose 5-phosphate <=> AMP + 5-Phospho-alpha-D-ribose 1-diphosphate (R01049, EC 2.7.6.1). Catalysed by ribose-phosphate pyrophosphokinase: prs (XA3_08820).
* D-Xylulose 5-phosphate => D-Glyceraldehyde 3-phosphate. D-Xylulose 5-phosphate + Orthophosphate <=> Acetyl phosphate + D-Glyceraldehyde 3-phosphate + H2O (R01621, EC 4.1.2.9). Catalysed by xylulose-5-phosphate/fructose-6-phosphate phosphoketolase: XA3_20820.
* alpha-D-Glucose 6-phosphate <=> beta-D-Fructose 6-phosphate (R02740, EC 5.3.1.9). Catalysed by glucose-6-phosphate isomerase: pgi.
* D-Gluconic acid => 6-Phospho-D-gluconate. ATP + D-Gluconic acid <=> ADP + 6-Phospho-D-gluconate (R01737, EC 2.7.1.12). Catalysed by gluconokinase: XA3_02010.
* D-Ribose <=> D-Ribose 5-phosphate. ATP + D-Ribose <=> ADP + D-Ribose 5-phosphate (R01051, EC 2.7.1.15). Catalysed by ribokinase: rbsK (XA3_18030).
* alpha-D-Ribose 1-phosphate <=> D-Ribose 5-phosphate (R01057, EC 5.4.2.2, 5.4.2.7). Catalysed by phosphoglucomutase: XA3_04010; phosphopentomutase: deoB (XA3_04450).
* 2-Deoxy-D-ribose 1-phosphate <=> 2-Deoxy-D-ribose 5-phosphate (R02749, EC 5.4.2.7). Catalysed by phosphopentomutase: deoB.
* 2-Deoxy-D-ribose 5-phosphate <=> D-Glyceraldehyde 3-phosphate. 2-Deoxy-D-ribose 5-phosphate <=> D-Glyceraldehyde 3-phosphate + Acetaldehyde (R01066, EC 4.1.2.4). Catalysed by deoxyribose-phosphate aldolase: deoC_1 (XA3_04440), deoC_2 (XA3_14940).
* Deoxyribose <=> 2-Deoxy-D-ribose 5-phosphate. 2-Deoxy-D-ribose 5-phosphate + ADP <=> Deoxyribose + ATP (R02750, EC 2.7.1.15). Catalysed by ribokinase: rbsK.

Other genes on the map
* XA3_01560: PTS N-acetylglucosamine transporter subunit IIABC [K02796]

Modules complete in this genome
* PRPP biosynthesis, ribose-5P => PRPP (M00005)
* Pentose phosphate pathway, oxidative phase, glucose-6P => ribulose-5P (M00006)
